A KEGG organism pathway
Organism: Panthera pardus (leopard) (Eukaryotes > Animals > Mammals > Carnivora)
Derived from the reference map by orthology, which does not show that the pathway is active here.

Reaction sequence 1:
Step 1: L-Lysine => N6-(L-1,3-Dicarboxypropyl)-L-lysine. N6-(L-1,3-Dicarboxypropyl)-L-lysine + NADP+ + H2O <=> L-Lysine + 2-Oxoglutarate + NADPH + H+ (R00716, EC 1.5.1.8). Catalysed by alpha-aminoadipic semialdehyde synthase: AASS (109268907).
Step 2: N6-(L-1,3-Dicarboxypropyl)-L-lysine <=> L-2-Aminoadipate 6-semialdehyde. N6-(L-1,3-Dicarboxypropyl)-L-lysine + NAD+ + H2O <=> L-Glutamate + L-2-Aminoadipate 6-semialdehyde + NADH + H+ (R02313, EC 1.5.1.9). Catalysed by alpha-aminoadipic semialdehyde synthase: AASS.
Step 3: L-2-Aminoadipate 6-semialdehyde => L-2-Aminoadipate. L-2-Aminoadipate 6-semialdehyde + NAD+ + H2O <=> L-2-Aminoadipate + NADH + H+ (R03102, EC 1.2.1.31). Catalysed by aldehyde dehydrogenase family 7 member A1: ALDH7A1 (109250945). Alternatively: L-2-Aminoadipate 6-semialdehyde + NADP+ + H2O <=> L-2-Aminoadipate + NADPH + H+ (R03103, EC 1.2.1.31). Catalysed by aldehyde dehydrogenase family 7 member A1: ALDH7A1.
Step 4: L-2-Aminoadipate <=> 2-Oxoadipate. L-2-Aminoadipate + 2-Oxoglutarate <=> 2-Oxoadipate + L-Glutamate (R01939, EC 2.6.1.39). Catalysed by kynurenine/2-aminoadipate aminotransferase: AADAT (109262426).
Step 5: 2-Oxoadipate + Enzyme N6-(lipoyl)lysine => [Dihydrolipoyllysine-residue succinyltransferase] S-glutaryldihydrolipoyllysine. 2-Oxoadipate + Enzyme N6-(lipoyl)lysine <=> [Dihydrolipoyllysine-residue succinyltransferase] S-glutaryldihydrolipoyllysine + CO2 (R01940, EC 1.2.4.-). Catalysed by 2-oxoadipate dehydrogenase E1 component: DHTKD1 (109273731). Alternatively: 2-Oxoadipate + Thiamin diphosphate <=> 4-Carboxy-1-hydroxybutyryl-ThPP + CO2 (R13166, EC 1.2.4.-). Catalysed by 2-oxoadipate dehydrogenase E1 component: DHTKD1. Then: 4-Carboxy-1-hydroxybutyryl-ThPP + Enzyme N6-(lipoyl)lysine <=> [Dihydrolipoyllysine-residue succinyltransferase] S-glutaryldihydrolipoyllysine + Thiamin diphosphate (R13167, EC 1.2.4.-). Catalysed by 2-oxoadipate dehydrogenase E1 component: DHTKD1.
Step 6: [Dihydrolipoyllysine-residue succinyltransferase] S-glutaryldihydrolipoyllysine => Glutaryl-CoA. Glutaryl-CoA + Enzyme N6-(dihydrolipoyl)lysine <=> CoA + [Dihydrolipoyllysine-residue succinyltransferase] S-glutaryldihydrolipoyllysine (R02571, EC 2.3.1.61). Catalysed by 2-oxoglutarate dehydrogenase E2 component (dihydrolipoamide succinyltransferase): DLST (109253840).
* Alternative to steps 5-6: 2-Oxoadipate => Glutaryl-CoA. 2-Oxoadipate + CoA + NAD+ <=> Glutaryl-CoA + CO2 + NADH + H+ (R01933, EC 1.2.1.-). Catalysed by dihydrolipoyl dehydrogenase: DLD (109268057); 2-oxoglutarate dehydrogenase E2 component (dihydrolipoamide succinyltransferase): DLST; 2-oxoadipate dehydrogenase E1 component: DHTKD1.
Step 7: New starting compound: Enzyme N6-(dihydrolipoyl)lysine => Enzyme N6-(lipoyl)lysine. Enzyme N6-(dihydrolipoyl)lysine + NAD+ <=> Enzyme N6-(lipoyl)lysine + NADH + H+ (R07618, EC 1.8.1.4). Catalysed by dihydrolipoyl dehydrogenase: DLD.
Step 8: From the product of step 6: Glutaryl-CoA => Crotonoyl-CoA. Glutaryl-CoA + Electron-transferring flavoprotein <=> Crotonoyl-CoA + Reduced electron-transferring flavoprotein + CO2 (R02488, EC 1.3.8.6). Catalysed by glutaryl-CoA dehydrogenase: GCDH (109254027).
Step 9: Crotonoyl-CoA => (S)-3-Hydroxybutanoyl-CoA. (S)-3-Hydroxybutanoyl-CoA <=> Crotonoyl-CoA + H2O (R03026, EC 4.2.1.17). Catalysed by enoyl-CoA hydratase: ECHS1 (109256705); enoyl-CoA hydratase / 3-hydroxyacyl-CoA dehydrogenase / 3,2-trans-enoyl-CoA isomerase: EHHADH (109275245); enoyl-CoA hydratase / long-chain 3-hydroxyacyl-CoA dehydrogenase: HADHA (109267284).
Step 10: (S)-3-Hydroxybutanoyl-CoA <=> Acetoacetyl-CoA. (S)-3-Hydroxybutanoyl-CoA + NAD+ <=> Acetoacetyl-CoA + NADH + H+ (R01975, EC 1.1.1.35). Catalysed by 3-hydroxyacyl-CoA dehydrogenase: HADH (109247833); enoyl-CoA hydratase / 3-hydroxyacyl-CoA dehydrogenase / 3,2-trans-enoyl-CoA isomerase: EHHADH.

Further reactions:
* Acetoacetyl-CoA => Acetyl-CoA. 2 Acetyl-CoA <=> CoA + Acetoacetyl-CoA (R00238, EC 2.3.1.9). Catalysed by acetyl-CoA C-acetyltransferase: ACAT2 (109245390), ACAT1 (109278703).
* L-Pipecolate => (S)-2,3,4,5-Tetrahydropyridine-2-carboxylate. L-Pipecolate + Oxygen <=> (S)-2,3,4,5-Tetrahydropyridine-2-carboxylate + Hydrogen peroxide (R02204, EC 1.5.3.7). Catalysed by sarcosine oxidase / L-pipecolate oxidase: PIPOX (109251823).
* Protein lysine => Procollagen 5-hydroxy-L-lysine. Protein lysine + 2-Oxoglutarate + Oxygen <=> Procollagen 5-hydroxy-L-lysine + Succinate + CO2 (R03376, EC 1.14.11.4). Catalysed by procollagen-lysine,2-oxoglutarate 5-dioxygenase 1: PLOD1 (109274123); procollagen-lysine,2-oxoglutarate 5-dioxygenase 2: PLOD2 (109260548); lysyl hydroxylase/galactosyltransferase/glucosyltransferase: PLOD3 (109250535).
* Procollagen 5-hydroxy-L-lysine => 5-(D-Galactosyloxy)-L-lysine-procollagen. UDP-alpha-D-galactose + Procollagen 5-hydroxy-L-lysine <=> UDP + 5-(D-Galactosyloxy)-L-lysine-procollagen (R03380, EC 2.4.1.50). Catalysed by collagen beta-1,O-galactosyltransferase: COLGALT1 (109247585), COLGALT2 (109253853); lysyl hydroxylase/galactosyltransferase/glucosyltransferase: PLOD3.
* L-Hydroxylysine => 5-Phosphooxy-L-lysine. GTP + L-Hydroxylysine <=> GDP + 5-Phosphooxy-L-lysine (R03378, EC 2.7.1.81). Catalysed by hydroxylysine kinase: HYKK (109273596).
* 5-Phosphooxy-L-lysine => L-2-Aminoadipate 6-semialdehyde. 5-Phosphooxy-L-lysine + H2O <=> L-2-Aminoadipate 6-semialdehyde + Ammonia + Orthophosphate (R10270, EC 4.2.3.134). Catalysed by 5-phosphonooxy-L-lysine phospho-lyase: PHYKPL (109278946).
* Protein lysine => Protein N6-methyl-L-lysine. Protein lysine + S-Adenosyl-L-methionine <=> Protein N6-methyl-L-lysine + S-Adenosyl-L-homocysteine (R03875, EC 2.1.1.354, 2.1.1.355, 2.1.1.356, 2.1.1.357, 2.1.1.359, 2.1.1.360, 2.1.1.361, 2.1.1.364, 2.1.1.367, 2.1.1.370, 2.1.1.371, 2.1.1.60). Catalysed by [histone H3]-lysine9 N-methyltransferase (ecotropic virus integration site 1 protein): MECOM (109262104); [histone H3]-lysine4 N-trimethyltransferase ASH1L: ASH1L (109256230); [histone H3]-lysine4 N-trimethyltransferase MLL1: KMT2A (109278556); [histone H3]-lysine4 N-trimethyltransferase MLL2: KMT2D (109249058); [histone H3]-lysine4 N-trimethyltransferase MLL3: KMT2C (109252401); [histone H3]-lysine4 N-trimethyltransferase MLL5: KMT2E (109268101); [histone H3]-lysine9 N-trimethyltransferase SUV39H: SUV39H1 (109248069), SUV39H2 (109273698); [histone H3]-lysine9 N-trimethyltransferase EHMT: EHMT1 (109260239), EHMT2 (109260503); [histone H3]-lysine4 N-trimethyltransferase SETD1: SETD1A (109258968), SETD1B (109277797); [histone H3]-lysine36 N-trimethyltransferase: SETD2 (109247730); [histone H3]-lysine36 N-dimethyltransferase NSD2: NSD2 (109269561); [histone H3]-lysine4 N-dimethyltransferase / [histone H3]-lysine27 N-dimethyltransferase: NSD3 (109262146); [histone H3]-lysine4/36 N-trimethyltransferase SMYD: SMYD3 (109251114), SMYD2 (109254457), SMYD1 (109264245); [histone H3]-lysine79 N-trimethyltransferase: DOT1L (109257714); [histone H4]-lysine20 N-methyltransferase SETD8: KMT5A (109277736); [histone H3]-lysine27 N-trimethyltransferase EZH2: EZH2 (109269218); [histone H3]-lysine4 N-methyltransferase: SETD7 (109249505); [histone H3]-lysine9 N-trimethyltransferase PRDM2: PRDM2 (109274376); [histone H3]-lysine36 N-dimethyltransferase SETMAR: 109254649; [histone H3]-lysine4 N-trimethyltransferase MLL4: KMT2B (109251503); [histone H3]-lysine36 N-dimethyltransferase NSD1: NSD1 (109267571); [histone H3]-lysine27 N-trimethyltransferase EZH1: EZH1 (109258535); [histone H3]-lysine9 N-trimethyltransferase SETDB2: 109265964; calmodulin-lysine N-methyltransferase: CAMKMT (109277535); [histone H4]-lysine20 N-methyltransferase PRDM6: PRDM6 (109278870); [histone H3]-lysine4 N-trimethyltransferase PRDM7/9: PRDM7 (109245496); [histone H3]-lysine9 N-methyltransferase: PRDM16 (109273982).
* Protein N6-methyl-L-lysine => Protein N6,N6-dimethyl-L-lysine. S-Adenosyl-L-methionine + Protein N6-methyl-L-lysine <=> S-Adenosyl-L-homocysteine + Protein N6,N6-dimethyl-L-lysine (R04866, EC 2.1.1.354, 2.1.1.355, 2.1.1.356, 2.1.1.357, 2.1.1.359, 2.1.1.360, 2.1.1.362, 2.1.1.370, 2.1.1.371, 2.1.1.60). Catalysed by [histone H3]-lysine4 N-trimethyltransferase ASH1L: ASH1L; [histone H3]-lysine4 N-trimethyltransferase MLL1: KMT2A; [histone H3]-lysine4 N-trimethyltransferase MLL2: KMT2D; [histone H3]-lysine4 N-trimethyltransferase MLL3: KMT2C; [histone H3]-lysine4 N-trimethyltransferase MLL5: KMT2E; [histone H3]-lysine9 N-trimethyltransferase SUV39H: SUV39H1, SUV39H2; [histone H3]-lysine9 N-trimethyltransferase EHMT: EHMT1, EHMT2; [histone H3]-lysine4 N-trimethyltransferase SETD1: SETD1A, SETD1B; [histone H3]-lysine36 N-trimethyltransferase: SETD2; [histone H3]-lysine36 N-dimethyltransferase NSD2: NSD2; [histone H3]-lysine4 N-dimethyltransferase / [histone H3]-lysine27 N-dimethyltransferase: NSD3; [histone H3]-lysine4/36 N-trimethyltransferase SMYD: SMYD3, SMYD2, SMYD1; [histone H3]-lysine79 N-trimethyltransferase: DOT1L; [histone H4]-N-methyl-L-lysine20 N-methyltransferase: KMT5B (109246874), KMT5C (109259888); [histone H3]-lysine27 N-trimethyltransferase EZH2: EZH2; [histone H3]-lysine9 N-trimethyltransferase PRDM2: PRDM2; [histone H3]-lysine36 N-dimethyltransferase SETMAR: 109254649; [histone H3]-lysine4 N-trimethyltransferase MLL4: KMT2B; [histone H3]-lysine36 N-dimethyltransferase NSD1: NSD1; [histone H3]-lysine27 N-trimethyltransferase EZH1: EZH1; [histone H3]-lysine9 N-trimethyltransferase SETDB2: 109265964; calmodulin-lysine N-methyltransferase: CAMKMT; [histone H3]-lysine4 N-trimethyltransferase PRDM7/9: PRDM7.
* Protein N6,N6-dimethyl-L-lysine => Protein N6,N6,N6-trimethyl-L-lysine. S-Adenosyl-L-methionine + Protein N6,N6-dimethyl-L-lysine <=> S-Adenosyl-L-homocysteine + Protein N6,N6,N6-trimethyl-L-lysine (R04867, EC 2.1.1.354, 2.1.1.355, 2.1.1.356, 2.1.1.359, 2.1.1.360, 2.1.1.366, 2.1.1.60). Catalysed by [histone H3]-lysine4 N-trimethyltransferase ASH1L: ASH1L; [histone H3]-lysine4 N-trimethyltransferase MLL1: KMT2A; [histone H3]-lysine4 N-trimethyltransferase MLL2: KMT2D; [histone H3]-lysine4 N-trimethyltransferase MLL3: KMT2C; [histone H3]-lysine4 N-trimethyltransferase MLL5: KMT2E; [histone H3]-lysine9 N-trimethyltransferase SUV39H: SUV39H1, SUV39H2; [histone H3]-lysine9 N-trimethyltransferase EHMT: EHMT1, EHMT2; [histone H3]-N6,N6-dimethyl-lysine9 N-methyltransferase: SETDB1 (109257028); [histone H3]-lysine4 N-trimethyltransferase SETD1: SETD1A, SETD1B; [histone H3]-lysine36 N-trimethyltransferase: SETD2; [histone H3]-lysine36 N-dimethyltransferase NSD2: NSD2; [histone H3]-lysine4 N-dimethyltransferase / [histone H3]-lysine27 N-dimethyltransferase: NSD3; [histone H3]-lysine4/36 N-trimethyltransferase SMYD: SMYD3, SMYD2, SMYD1; [histone H3]-lysine79 N-trimethyltransferase: DOT1L; [histone H3]-lysine27 N-trimethyltransferase EZH2: EZH2; [histone H3]-lysine9 N-trimethyltransferase PRDM2: PRDM2; [histone H3]-lysine4 N-trimethyltransferase MLL4: KMT2B; [histone H3]-lysine36 N-dimethyltransferase NSD1: NSD1; [histone H3]-lysine27 N-trimethyltransferase EZH1: EZH1; [histone H3]-lysine9 N-trimethyltransferase SETDB2: 109265964; calmodulin-lysine N-methyltransferase: CAMKMT; [histone H3]-lysine4 N-trimethyltransferase PRDM7/9: PRDM7.
* N6,N6,N6-Trimethyl-L-lysine => (3S)-3-Hydroxy-N6,N6,N6-trimethyl-L-lysine. N6,N6,N6-Trimethyl-L-lysine + 2-Oxoglutarate + Oxygen <=> (3S)-3-Hydroxy-N6,N6,N6-trimethyl-L-lysine + Succinate + CO2 (R03451, EC 1.14.11.8). Catalysed by trimethyllysine dioxygenase: TMLHE (109260781).
* 4-Trimethylammoniobutanal => 4-Trimethylammoniobutanoate. 4-Trimethylammoniobutanal + NAD+ + H2O <=> 4-Trimethylammoniobutanoate + NADH + H+ (R03283, EC 1.2.1.3, 1.2.1.47). Catalysed by aldehyde dehydrogenase (NAD+): ALDH3A2 (109245801), ALDH16A1 (109253061), ALDH1B1 (109270117), ALDH2 (109277644); aldehyde dehydrogenase family 9 member A1: 109276686, ALDH9A1 (109276687); aldehyde dehydrogenase family 7 member A1: ALDH7A1.
* 4-Trimethylammoniobutanoate => Carnitine. 4-Trimethylammoniobutanoate + 2-Oxoglutarate + Oxygen <=> Carnitine + Succinate + CO2 (R02397, EC 1.14.11.1). Catalysed by gamma-butyrobetaine dioxygenase: BBOX1 (109271274).

The pathway described above: Lysine degradation - Panthera pardus (leopard)
KEGG pathway ppad00310
Class: Metabolism > Amino acid metabolism

Modules complete in this genome:
* Lysine degradation, lysine => saccharopine => acetoacetyl-CoA (M00032)
